MapMan bin: RNA biosynthesis > transcriptional regulation > Homeobox  transcription factor superfamily > transcription factor (WOX)
Species: Tarenaya hassleriana
Database: MapMan bin assignment (PLAZA 5.0)
Identifier: 15.5.3.6
Parent bin: RNA biosynthesis > transcriptional regulation > Homeobox  transcription factor superfamily

Genes assigned to this bin (15):
- THA.LOC104821150
- THA.LOC104821830
- THA.LOC104814236
- THA.LOC104811275
- THA.LOC104809843
- THA.LOC104807845
- THA.LOC104807427
- THA.LOC104824138
- THA.LOC104819717
- THA.LOC104798411
- THA.LOC104812625
- THA.LOC104820494
- THA.LOC104800632
- THA.LOC104826856
- THA.LOC104812579
